MapMan bin: Amino acid metabolism > degradation > branched-chain amino acid > branched-chain alpha-keto acid dehydrogenase complex > lipoamide acyltransferase component E2
Species: Capsicum annuum
Database: MapMan bin assignment (PLAZA 5.0)
Identifier: 4.2.7.2.2
Parent bin: Amino acid metabolism > degradation > branched-chain amino acid > branched-chain alpha-keto acid dehydrogenase complex

Genes assigned to this bin (1):
- CAN.G1137.1
